Protein homeostasis > protein quality control > Hsp90 chaperone system
Elaeis guineensis, MapMan bin assignment (PLAZA 5.0)

Identifier: 19.1.6
Parent bin: Protein homeostasis > protein quality control
Child terms with annotated genes: Protein homeostasis > protein quality control > Hsp90 chaperone system > chaperone (Hsp90) (5); Protein homeostasis > protein quality control > Hsp90 chaperone system > Hsp90-co-chaperone (P23) (6); Protein homeostasis > protein quality control > Hsp90 chaperone system > Hsp90-co-chaperone (SGT1) (4)

Protein homeostasis > protein quality control > Hsp90 chaperone system > chaperone (Hsp90) (5):
- p5.00_sc00062_p0021
- p5.00_sc00062_p0022
- p5.00_sc00232_p0017
- p5.00_sc00013_p0038
- p5.00_sc00055_p0055

Protein homeostasis > protein quality control > Hsp90 chaperone system > Hsp90-co-chaperone (P23) (6):
- p5.00_sc00094_p0058
- p5.00_sc00375_p0009
- p5.00_sc03395_p0001
- p5.00_sc00054_p0093
- p5.00_sc00008_p0060
- p5.00_sc00031_p0005

Protein homeostasis > protein quality control > Hsp90 chaperone system > Hsp90-co-chaperone (SGT1) (4):
- p5.00_sc00001_p0375
- p5.00_sc00050_p0102
- p5.00_sc00059_p0128
- p5.00_sc14201_p0001
